Purine nucleoside salvage in Sutterella parvirubra YIT 11816

Class: Purine metabolism. Proteins placed by automatic annotation (unreviewed entries).

Member: purine-nucleoside phosphorylase (EC 2.4.2.1). Genes: HMPREF9440_02314 (H3KHR8)
  a purine D-ribonucleoside + phosphate = a purine nucleobase + alpha-D-ribose 1-phosphate [RHEA:19805]
